One subsystem of Roseitalea-porphyridii (paromita98/RECONSTRUCTION-OF-GENOME-SCALE-METABOLIC-MODEL), a genome-scale metabolic model of Roseitalea porphyridii: 43 reactions and 10 genes.

reaction | equation | compartment | EC | gene rule | PMID
2-phospho-D-glycerate hydro-lyase (phosphoenolpyruvate-forming) | 2-Phospho-D-glycerate <=> H2O + Phosphoenolpyruvate | cytosol | 4.2.1.11 | NZ_CP036532_1_1805867_1807093 | -
ATP:pyruvate 2-O-phosphotransferase | H+ + ADP + Phosphoenolpyruvate => Pyruvate + ATP | cytosol | 2.7.1.40 | NZ_CP036532_1_2995256_2993856 | -
ATP:pyruvate,water phosphotransferase | H2O + Pyruvate + ATP => Phosphate + 3 H+ + AMP + Phosphoenolpyruvate | cytosol | 2.7.9.2 | NZ_CP036532_1_1741062_1743389 | -
GTP:pyruvate 2-O-phosphotransferase | H+ + Phosphoenolpyruvate + GDP => Pyruvate + GTP | cytosol | 2.7.1.40 | NZ_CP036532_1_2995256_2993856 | -
CTP:pyruvate 2-O-phosphotransferase | H+ + Phosphoenolpyruvate + CDP => Pyruvate + CTP | cytosol | 2.7.1.40 | NZ_CP036532_1_2995256_2993856 | -
CTP:D-fructose-6-phosphate 1-phosphotransferase | CTP + D-fructose-6-phosphate => H+ + CDP + D-fructose-1,6-bisphosphate | cytosol | 2.7.1.11 | - | -
D-Fructose-1,6-bisphosphate 1-phosphohydrolase | H2O + D-fructose-1,6-bisphosphate => Phosphate + D-fructose-6-phosphate | cytosol | 3.1.3.11 | NZ_CP036532_1_2000403_1999471 | -
ATP:D-fructose-6-phosphate 1-phosphotransferase | ATP + D-fructose-6-phosphate => H+ + ADP + D-fructose-1,6-bisphosphate | cytosol | 2.7.1.11 | - | -
D-fructose-1,6-bisphosphate D-glyceraldehyde-3-phosphate-lyase (glycerone-phosphate-forming) | D-fructose-1,6-bisphosphate <=> Glycerone-phosphate + Glyceraldehyde3-phosphate | cytosol | 4.1.2.13, 4.1.2.7 | NZ_CP036532_1_2950601_2949609 | -
D-glyceraldehyde-3-phosphate aldose-ketose-isomerase | Glyceraldehyde3-phosphate <=> Glycerone-phosphate | cytosol | 5.3.1.1 | NZ_CP036532_1_1957552_1956806 | -
Sedoheptulose 1,7-bisphosphate D-glyceraldehyde-3-phosphate-lyase | Sedoheptulose 1,7-bisphosphate <=> Glycerone-phosphate + D-Erythrose4-phosphate | cytosol | 4.1.2.13, 4.1.2.7 | NZ_CP036532_1_2950601_2949609 | -
D-Fructose 1-phosphate D-glyceraldehyde-3-phosphate-lyase | D-fructose-1-phosphate <=> Glycerone-phosphate + D-Glyceraldehyde | cytosol | 4.1.2.13, 4.1.2.7 | NZ_CP036532_1_2950601_2949609 | -
beta-D-fructose-1,6-bisphosphate D-glyceraldehyde-3-phosphate-lyase (glycerone-phosphate-forming) | 1,6-di-O-phosphonato-beta-D-fructofuranose <=> Glycerone-phosphate + Glyceraldehyde3-phosphate | cytosol | 4.1.2.13, 4.1.2.7 | NZ_CP036532_1_2950601_2949609 | -
D-Glyceraldehyde-3-phosphate:NAD+ oxidoreductase(phosphorylating) | Phosphate + NAD + Glyceraldehyde3-phosphate <=> H+ + NADH + 1,3-Bisphospho-D-glycerate | cytosol | 1.2.1.12 | NZ_CP036532_1_2954053_2953058 | -
ATP:3-phospho-D-glycerate 1-phosphotransferase | 3-Phosphoglycerate + ATP <=> ADP + 1,3-Bisphospho-D-glycerate | cytosol | 2.7.2.3 | NZ_CP036532_1_2951948_2950764 | -
UTP:D-fructose-6-phosphate 1-phosphotransferase | UTP + D-fructose-6-phosphate => H+ + UDP + D-fructose-1,6-bisphosphate | cytosol | 2.7.1.11 | - | -
ITP:D-fructose-6-phosphate 1-phosphotransferase | ITP + D-fructose-6-phosphate => H+ + IDP + D-fructose-1,6-bisphosphate | cytosol | 2.7.1.11 | - | -
ITP:pyruvate 2-O-phosphotransferase | H+ + Phosphoenolpyruvate + IDP => Pyruvate + ITP | cytosol | 2.7.1.40 | NZ_CP036532_1_2995256_2993856 | -
ITP:Sedoheptulose 7-phosphate 1-phosphotransferase | ITP + Sedoheptulose7-phosphate => H+ + IDP + Sedoheptulose 1,7-bisphosphate | cytosol | 2.7.1.11 | - | -
ITP:D-Tagatose 6-phosphate 1-phosphotransferase | ITP + D-Tagatose 6-phosphate => H+ + IDP + D-Tagatose 1,6-biphosphate | cytosol | 2.7.1.11 | - | -
ITP:D-fructose-6-phosphate 1-phosphotransferase | ITP + 6-O-phosphonato-beta-D-fructofuranose => H+ + IDP + 1,6-di-O-phosphonato-beta-D-fructofuranose | cytosol | 2.7.1.11 | - | -
beta-D-Fructose 1,6-bisphosphate 1-phosphohydrolase | H2O + 1,6-di-O-phosphonato-beta-D-fructofuranose => Phosphate + 6-O-phosphonato-beta-D-fructofuranose | cytosol | 3.1.3.11 | NZ_CP036532_1_2000403_1999471 | -
CTP:D-fructose-6-phosphate 1-phosphotransferase | CTP + 6-O-phosphonato-beta-D-fructofuranose => H+ + CDP + 1,6-di-O-phosphonato-beta-D-fructofuranose | cytosol | 2.7.1.11 | - | -
Fructose-bisphosphatase | H2O + 1,6-di-O-phosphonato-beta-D-fructofuranose => Phosphate + D-fructose-6-phosphate | cytosol | 3.1.3.11 | NZ_CP036532_1_2000403_1999471 | -
D-glucose-6-phosphate aldose-ketose-isomerase | D-glucose-6-phosphate <=> D-fructose-6-phosphate | cytosol | 5.3.1.9 | NZ_CP036532_1_778267_776726 | -
beta-D-Glucose 6-phosphate ketol-isomerase | beta-D-Glucose 6-phosphate <=> D-fructose-6-phosphate | cytosol | 5.3.1.9 | NZ_CP036532_1_778267_776726 | -
UTP:D-fructose-6-phosphate 1-phosphotransferase | UTP + 6-O-phosphonato-beta-D-fructofuranose => H+ + UDP + 1,6-di-O-phosphonato-beta-D-fructofuranose | cytosol | 2.7.1.11 | - | -
alpha-D-Glucose 6-phosphate ketol-isomerase | 6-O-phosphonato-alpha-D-glucopyranose <=> 6-O-phosphonato-beta-D-fructofuranose | cytosol | 5.3.1.9 | NZ_CP036532_1_778267_776726 | -
ATP:D-fructose-6-phosphate 1-phosphotransferase | ATP + 6-O-phosphonato-beta-D-fructofuranose => H+ + ADP + 1,6-di-O-phosphonato-beta-D-fructofuranose | cytosol | 2.7.1.11 | - | -
CTP:Sedoheptulose 7-phosphate 1-phosphotransferase | CTP + Sedoheptulose7-phosphate => H+ + CDP + Sedoheptulose 1,7-bisphosphate | cytosol | 2.7.1.11 | - | -
CTP:D-Tagatose 6-phosphate 1-phosphotransferase | CTP + D-Tagatose 6-phosphate => H+ + CDP + D-Tagatose 1,6-biphosphate | cytosol | 2.7.1.11 | - | -
UTP:pyruvate 2-O-phosphotransferase | H+ + UDP + Phosphoenolpyruvate => Pyruvate + UTP | cytosol | 2.7.1.40 | NZ_CP036532_1_2995256_2993856 | -
UTP:Sedoheptulose 7-phosphate 1-phosphotransferase | UTP + Sedoheptulose7-phosphate => H+ + UDP + Sedoheptulose 1,7-bisphosphate | cytosol | 2.7.1.11 | - | -
UTP:D-Tagatose 6-phosphate 1-phosphotransferase | UTP + D-Tagatose 6-phosphate => H+ + UDP + D-Tagatose 1,6-biphosphate | cytosol | 2.7.1.11 | - | -
dATP:pyruvate 2-O-phosphotransferase | H+ + Phosphoenolpyruvate + dADP => Pyruvate + dATP | cytosol | 2.7.1.40 | NZ_CP036532_1_2995256_2993856 | -
dGTP:pyruvate 2-O-phosphotransferase | H+ + Phosphoenolpyruvate + dGDP => Pyruvate + dGTP | cytosol | 2.7.1.40 | NZ_CP036532_1_2995256_2993856 | -
NTP:pyruvate O2-phosphotransferase | H+ + Phosphoenolpyruvate + NDP => Pyruvate + NTP | cytosol | 2.7.1.40 | NZ_CP036532_1_2995256_2993856 | -
2,3-bisphospho-D-glycerate 2-phosphohydrolase | H2O + DPG => Phosphate + 2 H+ + 3-Phosphoglycerate | cytosol | 5.4.2.11, 3.1.3.13 | NZ_CP036532_1_265936_265319 | -
2-Phospho-D-glycerate 2,3-phosphomutase | 2-Phospho-D-glycerate <=> 3-Phosphoglycerate | cytosol | 5.4.2.11, 3.1.3.13 | NZ_CP036532_1_265936_265319 | -
ATP:Sedoheptulose 7-phosphate 1-phosphotransferase | ATP + Sedoheptulose7-phosphate => H+ + ADP + Sedoheptulose 1,7-bisphosphate | cytosol | 2.7.1.11 | - | -
alpha-D-Glucose 6-phosphate ketol-isomerase | D-glucose-6-phosphate <=> beta-D-Glucose 6-phosphate | cytosol | 5.3.1.9 | NZ_CP036532_1_778267_776726 | -
ATP:D-tagatose-6-phosphate 1-phosphotransferase | ATP + D-Tagatose 6-phosphate => H+ + ADP + D-Tagatose 1,6-biphosphate | cytosol | 2.7.1.11 | - | -
3-Phospho-D-erythronate hydro-lyase | 3-Phospho-D-erythronate <=> H2O + Phosphoenol-4-deoxy-3-tetrulosonate | cytosol | 4.2.1.11 | NZ_CP036532_1_1805867_1807093 | -

Subsystem: glycolysis I (from glucose 6-phosphate)